Gut microbiome atlas model msp_1305: Methane metabolism
Organism: unclassified Lachnoclostridium (metagenomic species pangenome msp_1305)
3 reactions.
The model file names no subsystems; reactions are grouped by the subsystem or pathway that their identifiers have in BiGG, VMH, KEGG or MetaCyc, so a group may be only a fragment of its pathway.

1. ATP:D-fructose-6-phosphate 1-phosphotransferase (rxn00545), EC 2.7.1.11
   ATP + D-fructose-6-phosphate => ADP + D-fructose-1,6-bisphosphate  (cytosol)

2. D-Fructose-1,6-bisphosphate 1-phosphohydrolase (rxn00549), EC 3.1.3.11
   H2O + D-fructose-1,6-bisphosphate => Phosphate + H+ + D-fructose-6-phosphate  (cytosol)

3. D-Fructose-1,6-bisphosphate D-glyceraldehyde-3-phosphate-lyase (rxn00786), EC 4.1.2.13
   D-fructose-1,6-bisphosphate <=> Glycerone-phosphate + Glyceraldehyde3-phosphate  (cytosol)